Clusters of the STRING functional association network
Organism: Ixodes scapularis

Popeye protein, and Haemolysin-III related: B7P1J8_IXOSC, B7P1K4_IXOSC, B7P3K6_IXOSC, B7P4C2_IXOSC, B7P8Q9_IXOSC, B7PAY3_IXOSC, B7PC26_IXOSC, B7PHC0_IXOSC, B7PHC1_IXOSC, B7PJX0_IXOSC, B7PPP9_IXOSC, B7PY64_IXOSC, B7PZL1_IXOSC, B7QFV7_IXOSC, B7QHP7_IXOSC, B7QIJ1_IXOSC, B7QN84_IXOSC
Popeye protein, and Gfo/Idh/MocA-like oxidoreductase, N-terminal: B7P1K4_IXOSC, B7P3K6_IXOSC, B7P4C2_IXOSC, B7P8Q9_IXOSC, B7PC26_IXOSC, B7PHC0_IXOSC, B7PHC1_IXOSC, B7PJX0_IXOSC, B7PZL1_IXOSC, B7QFV7_IXOSC, B7QHP7_IXOSC, B7QN84_IXOSC
Popeye protein, and Gfo/Idh/MocA-like oxidoreductase, N-terminal: B7P1K4_IXOSC, B7P3K6_IXOSC, B7P4C2_IXOSC, B7PHC0_IXOSC, B7PJX0_IXOSC, B7PZL1_IXOSC, B7QFV7_IXOSC
Sulfiredoxin, and Alkyl hydroperoxide reductase subunit C/ Thiol specific antioxidant: B7P653_IXOSC, B7PI40_IXOSC, B7PQR7_IXOSC, B7Q5U0_IXOSC, B7Q7K9_IXOSC, B7QN17_IXOSC
Haemolysin-III related: B7P1J8_IXOSC, B7PAY3_IXOSC, B7PPP9_IXOSC, B7PY64_IXOSC, B7QIJ1_IXOSC
Mixed, incl. Organic solute transporter Ostalpha, and 3-5 exonuclease: B7PB83_IXOSC, B7PKS3_IXOSC, B7PNL2_IXOSC, B7PQC3_IXOSC, B7Q1Z5_IXOSC, B7Q8H5_IXOSC, B7QA32_IXOSC, B7QM00_IXOSC, B7QNK2_IXOSC, B7QNV7_IXOSC
Mixed, incl. Organic solute transporter Ostalpha, and Single-stranded DNA 3-5 exodeoxyribonuclease activity: B7PKS3_IXOSC, B7PNL2_IXOSC, B7PQC3_IXOSC, B7Q1Z5_IXOSC, B7QNV7_IXOSC
Very long-chain fatty acid biosynthetic process: B7P4W4_IXOSC, B7P827_IXOSC, B7P828_IXOSC, B7P830_IXOSC, B7P831_IXOSC, B7P832_IXOSC, B7P8D2_IXOSC, B7PBP8_IXOSC, B7PBY1_IXOSC, B7PCL8_IXOSC, B7PCW6_IXOSC, B7PDM2_IXOSC, B7PDM4_IXOSC, B7PDM5_IXOSC, B7PDP1_IXOSC, B7PEH2_IXOSC, B7PGB1_IXOSC, B7PIF9_IXOSC, B7PN42_IXOSC, B7PPD4_IXOSC, B7PRD7_IXOSC, B7PRD8_IXOSC, B7PRD9_IXOSC, B7PRE0_IXOSC, B7PYC0_IXOSC, B7Q0G8_IXOSC, B7Q534_IXOSC, B7Q6W9_IXOSC, B7Q869_IXOSC, B7Q893_IXOSC, B7Q8P9_IXOSC, B7Q9K7_IXOSC, B7QC42_IXOSC, B7QCG0_IXOSC, B7QEW2_IXOSC, B7QHZ3_IXOSC, B7QHZ4_IXOSC, B7QIW1_IXOSC, B7QIW5_IXOSC, B7QKU6_IXOSC, B7QN66_IXOSC, B7QN67_IXOSC, B7QN69_IXOSC, B7QN70_IXOSC, B7QN71_IXOSC, B7QN74_IXOSC, B7QN75_IXOSC, B7QN76_IXOSC, B7QN77_IXOSC, B7QN78_IXOSC, B7QN79_IXOSC, B7QN80_IXOSC, B7QN81_IXOSC
Very long-chain fatty acid biosynthetic process: B7P4W4_IXOSC, B7P827_IXOSC, B7P828_IXOSC, B7P830_IXOSC, B7P831_IXOSC, B7P832_IXOSC, B7P8D2_IXOSC, B7PBY1_IXOSC, B7PCL8_IXOSC, B7PDM2_IXOSC, B7PDM4_IXOSC, B7PDM5_IXOSC, B7PDP1_IXOSC, B7PEH2_IXOSC, B7PGB1_IXOSC, B7PIF9_IXOSC, B7PN42_IXOSC, B7PPD4_IXOSC, B7PRD7_IXOSC, B7PRD9_IXOSC, B7PRE0_IXOSC, B7PYC0_IXOSC, B7Q0G8_IXOSC, B7Q534_IXOSC, B7Q6W9_IXOSC, B7Q869_IXOSC, B7Q893_IXOSC, B7Q8P9_IXOSC, B7QCG0_IXOSC, B7QEW2_IXOSC, B7QHZ3_IXOSC, B7QHZ4_IXOSC, B7QIW1_IXOSC, B7QIW5_IXOSC, B7QKU6_IXOSC, B7QN66_IXOSC, B7QN67_IXOSC, B7QN69_IXOSC, B7QN70_IXOSC, B7QN71_IXOSC, B7QN74_IXOSC, B7QN75_IXOSC, B7QN76_IXOSC, B7QN77_IXOSC, B7QN78_IXOSC, B7QN79_IXOSC, B7QN80_IXOSC, B7QN81_IXOSC
Very long-chain fatty acid biosynthetic process: B7P4W4_IXOSC, B7P827_IXOSC, B7P828_IXOSC, B7P830_IXOSC, B7P831_IXOSC, B7P832_IXOSC, B7P8D2_IXOSC, B7PBY1_IXOSC, B7PCL8_IXOSC, B7PDM2_IXOSC, B7PDM4_IXOSC, B7PDM5_IXOSC, B7PDP1_IXOSC, B7PEH2_IXOSC, B7PGB1_IXOSC, B7PIF9_IXOSC, B7PN42_IXOSC, B7PPD4_IXOSC, B7PRD7_IXOSC, B7PRD9_IXOSC, B7PYC0_IXOSC, B7Q0G8_IXOSC, B7Q534_IXOSC, B7Q6W9_IXOSC, B7Q893_IXOSC, B7Q8P9_IXOSC, B7QCG0_IXOSC, B7QEW2_IXOSC, B7QHZ3_IXOSC, B7QIW1_IXOSC, B7QIW5_IXOSC, B7QKU6_IXOSC, B7QN66_IXOSC, B7QN67_IXOSC, B7QN69_IXOSC, B7QN70_IXOSC, B7QN71_IXOSC, B7QN74_IXOSC, B7QN75_IXOSC, B7QN76_IXOSC, B7QN78_IXOSC, B7QN79_IXOSC, B7QN81_IXOSC
Very long-chain fatty acid biosynthetic process: B7P4W4_IXOSC, B7P827_IXOSC, B7P828_IXOSC, B7P830_IXOSC, B7P831_IXOSC, B7P832_IXOSC, B7P8D2_IXOSC, B7PBY1_IXOSC, B7PCL8_IXOSC, B7PDM2_IXOSC, B7PDM4_IXOSC, B7PDM5_IXOSC, B7PDP1_IXOSC, B7PEH2_IXOSC, B7PGB1_IXOSC, B7PIF9_IXOSC, B7PPD4_IXOSC, B7PRD7_IXOSC, B7PYC0_IXOSC, B7Q0G8_IXOSC, B7Q6W9_IXOSC, B7Q893_IXOSC, B7Q8P9_IXOSC, B7QCG0_IXOSC, B7QHZ3_IXOSC, B7QIW1_IXOSC, B7QIW5_IXOSC, B7QKU6_IXOSC, B7QN67_IXOSC, B7QN69_IXOSC, B7QN70_IXOSC, B7QN71_IXOSC, B7QN74_IXOSC, B7QN75_IXOSC, B7QN76_IXOSC, B7QN79_IXOSC
Very long-chain fatty acid biosynthetic process: B7P4W4_IXOSC, B7P827_IXOSC, B7P828_IXOSC, B7P830_IXOSC, B7P831_IXOSC, B7P832_IXOSC, B7P8D2_IXOSC, B7PCL8_IXOSC, B7PDM2_IXOSC, B7PDM4_IXOSC, B7PDM5_IXOSC, B7PDP1_IXOSC, B7PEH2_IXOSC, B7PGB1_IXOSC, B7PIF9_IXOSC, B7PPD4_IXOSC, B7PRD7_IXOSC, B7PYC0_IXOSC, B7Q0G8_IXOSC, B7Q6W9_IXOSC, B7Q893_IXOSC, B7Q8P9_IXOSC, B7QCG0_IXOSC, B7QIW1_IXOSC, B7QIW5_IXOSC, B7QKU6_IXOSC, B7QN70_IXOSC, B7QN71_IXOSC, B7QN74_IXOSC, B7QN75_IXOSC, B7QN76_IXOSC
Very-long-chain 3-ketoacyl-CoA synthase activity, and Fatty acid elongation: B7P4W4_IXOSC, B7P827_IXOSC, B7P828_IXOSC, B7P830_IXOSC, B7P831_IXOSC, B7P832_IXOSC, B7P8D2_IXOSC, B7PCL8_IXOSC, B7PDM2_IXOSC, B7PDM4_IXOSC, B7PDM5_IXOSC, B7PDP1_IXOSC, B7PEH2_IXOSC, B7PGB1_IXOSC, B7PIF9_IXOSC, B7PPD4_IXOSC, B7PRD7_IXOSC, B7Q0G8_IXOSC, B7Q8P9_IXOSC, B7QCG0_IXOSC, B7QIW1_IXOSC, B7QIW5_IXOSC, B7QN70_IXOSC, B7QN71_IXOSC, B7QN74_IXOSC, B7QN75_IXOSC
Fatty acid elongation: B7P4W4_IXOSC, B7P828_IXOSC, B7P831_IXOSC, B7P832_IXOSC, B7P8D2_IXOSC, B7PCL8_IXOSC, B7PDM2_IXOSC, B7PDM4_IXOSC, B7PDM5_IXOSC, B7PDP1_IXOSC, B7PEH2_IXOSC, B7PGB1_IXOSC, B7PIF9_IXOSC, B7PPD4_IXOSC, B7PRD7_IXOSC, B7Q8P9_IXOSC, B7QCG0_IXOSC, B7QIW5_IXOSC, B7QN70_IXOSC, B7QN74_IXOSC, B7QN75_IXOSC
Fatty acid elongation: B7P4W4_IXOSC, B7P831_IXOSC, B7P832_IXOSC, B7PCL8_IXOSC, B7PDM2_IXOSC, B7PDM4_IXOSC, B7PDM5_IXOSC, B7PDP1_IXOSC, B7PEH2_IXOSC, B7PGB1_IXOSC, B7PRD7_IXOSC, B7Q8P9_IXOSC, B7QCG0_IXOSC, B7QIW5_IXOSC, B7QN70_IXOSC
Fatty acid elongation: B7P832_IXOSC, B7PCL8_IXOSC, B7PDM5_IXOSC, B7PDP1_IXOSC, B7PEH2_IXOSC, B7PGB1_IXOSC, B7PRD7_IXOSC, B7Q8P9_IXOSC, B7QCG0_IXOSC, B7QIW5_IXOSC
Protein-tyrosine phosphatase-like, PTPLA, and Negative regulation of DNA endoreduplication: B7PCL8_IXOSC, B7PDP1_IXOSC, B7PEH2_IXOSC, B7PGB1_IXOSC, B7Q8P9_IXOSC
Mixed, incl. Protein oxidation, and Saccharopine dehydrogenase, NADP binding domain: B7P2P0_IXOSC, B7P4N2_IXOSC, B7P6M6_IXOSC, B7PN17_IXOSC, B7Q0F5_IXOSC
Mixed, incl. The proton buffering model, and Lipocalin / cytosolic fatty-acid binding protein family: B7PBY3_IXOSC, B7PD13_IXOSC, B7Q7W5_IXOSC, B7QCF5_IXOSC, B7QMW0_IXOSC
Mixed, incl. EMC complex, and PEP-utilising enzyme, mobile domain: B7P0N7_IXOSC, B7P1V3_IXOSC, B7P4G5_IXOSC, B7PHH1_IXOSC, B7PJ42_IXOSC, B7PJ43_IXOSC, B7PJF7_IXOSC, B7PJJ4_IXOSC, B7PMF9_IXOSC, B7PP57_IXOSC, B7PQB3_IXOSC, B7PRG5_IXOSC, B7PT97_IXOSC, B7PT98_IXOSC, B7PUG4_IXOSC, B7Q0N4_IXOSC, B7Q148_IXOSC, B7Q265_IXOSC, B7Q2A0_IXOSC, B7Q396_IXOSC, B7Q5C4_IXOSC, B7Q8G8_IXOSC, B7QC08_IXOSC, B7QC09_IXOSC, B7QCH8_IXOSC, B7QCM1_IXOSC, B7QDN0_IXOSC, B7QHC5_IXOSC, B7QHC6_IXOSC, B7QHC7_IXOSC, B7QHF3_IXOSC, B7QHI4_IXOSC, B7QJ54_IXOSC
Mixed, incl. EMC complex, and PEP-utilising enzyme, mobile domain: B7P0N7_IXOSC, B7P1V3_IXOSC, B7P4G5_IXOSC, B7PHH1_IXOSC, B7PJ42_IXOSC, B7PJ43_IXOSC, B7PJJ4_IXOSC, B7PMF9_IXOSC, B7PP57_IXOSC, B7PRG5_IXOSC, B7PT97_IXOSC, B7PT98_IXOSC, B7PUG4_IXOSC, B7Q0N4_IXOSC, B7Q148_IXOSC, B7Q265_IXOSC, B7Q2A0_IXOSC, B7Q396_IXOSC, B7Q5C4_IXOSC, B7Q8G8_IXOSC, B7QC09_IXOSC, B7QCH8_IXOSC, B7QCM1_IXOSC, B7QDN0_IXOSC, B7QHC5_IXOSC, B7QHC7_IXOSC, B7QHI4_IXOSC, B7QJ54_IXOSC
Mixed, incl. EMC complex, and Endoplasmic reticulum calcium ion homeostasis: B7P0N7_IXOSC, B7P1V3_IXOSC, B7P4G5_IXOSC, B7PHH1_IXOSC, B7PJ42_IXOSC, B7PJ43_IXOSC, B7PJJ4_IXOSC, B7PMF9_IXOSC, B7PP57_IXOSC, B7PRG5_IXOSC, B7Q0N4_IXOSC, B7Q148_IXOSC, B7Q265_IXOSC, B7Q2A0_IXOSC, B7Q396_IXOSC, B7Q5C4_IXOSC, B7Q8G8_IXOSC, B7QCH8_IXOSC, B7QCM1_IXOSC, B7QDN0_IXOSC, B7QHI4_IXOSC
EMC complex, and Endoplasmic reticulum calcium ion homeostasis: B7P0N7_IXOSC, B7P1V3_IXOSC, B7P4G5_IXOSC, B7PHH1_IXOSC, B7PJ42_IXOSC, B7PJ43_IXOSC, B7PJJ4_IXOSC, B7PMF9_IXOSC, B7PP57_IXOSC, B7PRG5_IXOSC, B7Q0N4_IXOSC, B7Q148_IXOSC, B7Q396_IXOSC, B7Q5C4_IXOSC, B7Q8G8_IXOSC, B7QCH8_IXOSC
EMC complex: B7PHH1_IXOSC, B7PJJ4_IXOSC, B7PMF9_IXOSC, B7PRG5_IXOSC, B7QCH8_IXOSC
Endoplasmic reticulum calcium ion homeostasis, and Protein insertion into ER membrane: B7P1V3_IXOSC, B7P4G5_IXOSC, B7PJ42_IXOSC, B7PJ43_IXOSC, B7PP57_IXOSC, B7Q8G8_IXOSC
Sphingomyelin phosphodiesterase 4, and Villin headpiece: B7Q265_IXOSC, B7Q2A0_IXOSC, B7QCM1_IXOSC, B7QDN0_IXOSC, B7QHI4_IXOSC
PEP-utilising enzyme, mobile domain, and Pyruvate phosphate dikinase, AMP/ATP-binding: B7PT97_IXOSC, B7PT98_IXOSC, B7PUG4_IXOSC, B7QHC5_IXOSC, B7QHC7_IXOSC
Mixed, incl. Dosage compensation by inactivation of X chromosome, and The ELM2 (Egl-27 and MTA1 homology 2) domain is a small domain of unknown function. It is found in the MTA1 protein that is part of the NuRD complex PUBMED:10226007. The domain is usually found to the N terminus of a myb-like DNA binding domain SANT ...: B7P3V2_IXOSC, B7P4A9_IXOSC, B7P6R0_IXOSC, B7P8F1_IXOSC, B7PB93_IXOSC, B7PEJ8_IXOSC, B7PMA7_IXOSC, B7PMV0_IXOSC, B7PNK5_IXOSC, B7PZN2_IXOSC, B7Q7F4_IXOSC, B7Q7P3_IXOSC, B7QFH3_IXOSC, B7QFH4_IXOSC, B7QNH7_IXOSC, B7QNS9_IXOSC, B7QNT4_IXOSC
Dosage compensation by inactivation of X chromosome, and Chromatin silencing complex: B7P6R0_IXOSC, B7P8F1_IXOSC, B7PEJ8_IXOSC, B7PNK5_IXOSC, B7QNS9_IXOSC, B7QNT4_IXOSC
MAP3K, TRAFs-binding domain, and Cadherin binding: B7P5I4_IXOSC, B7P6W4_IXOSC, B7PPT4_IXOSC, B7PX78_IXOSC, B7Q866_IXOSC
Mixed, incl. ATP-gated ion channel activity, and The ELM2 (Egl-27 and MTA1 homology 2) domain is a small domain of unknown function. It is found in the MTA1 protein that is part of the NuRD complex PUBMED:10226007. The domain is usually found to the N terminus of a myb-like DNA binding domain SANT ...: B7P3V2_IXOSC, B7PMV0_IXOSC, B7PZN2_IXOSC, B7QFH3_IXOSC, B7QFH4_IXOSC
Mixed, incl. Leak channel activity, and Leucine-rich repeat, cysteine-containing subtype: B7P137_IXOSC, B7P280_IXOSC, B7P281_IXOSC, B7P4B7_IXOSC, B7P7R0_IXOSC, B7P8V6_IXOSC, B7PAF6_IXOSC, B7PBN7_IXOSC, B7PC96_IXOSC, B7PEM3_IXOSC, B7PIS6_IXOSC, B7PK59_IXOSC, B7PL77_IXOSC, B7PLH9_IXOSC, B7PLI0_IXOSC, B7PLZ6_IXOSC, B7PNA0_IXOSC, B7PP65_IXOSC, B7PS72_IXOSC, B7PSL9_IXOSC, B7PTH3_IXOSC, B7PV13_IXOSC, B7PVF2_IXOSC, B7PY24_IXOSC, B7PY60_IXOSC, B7PY61_IXOSC, B7PY67_IXOSC, B7Q3W5_IXOSC, B7Q4Y2_IXOSC, B7Q5H0_IXOSC, B7Q5U2_IXOSC, B7Q638_IXOSC, B7Q6R3_IXOSC, B7Q6R4_IXOSC, B7Q6R5_IXOSC, B7Q9F5_IXOSC, B7QAK7_IXOSC, B7QDG6_IXOSC, B7QE30_IXOSC, B7QE68_IXOSC, B7QEY7_IXOSC, B7QF36_IXOSC, B7QHI2_IXOSC, B7QHN3_IXOSC, B7QJK8_IXOSC, B7QJX8_IXOSC, B7QLB5_IXOSC, B7QMY4_IXOSC, B7QN07_IXOSC, B7QNX6_IXOSC
Mixed, incl. Leucine-rich repeat, cysteine-containing subtype, and Lipocalin-interacting membrane receptor: B7P137_IXOSC, B7P280_IXOSC, B7P281_IXOSC, B7P4B7_IXOSC, B7P7R0_IXOSC, B7P8V6_IXOSC, B7PAF6_IXOSC, B7PIS6_IXOSC, B7PLH9_IXOSC, B7PLI0_IXOSC, B7PNA0_IXOSC, B7PS72_IXOSC, B7PSL9_IXOSC, B7PTH3_IXOSC, B7PV13_IXOSC, B7PVF2_IXOSC, B7PY67_IXOSC, B7Q3W5_IXOSC, B7Q4Y2_IXOSC, B7Q5U2_IXOSC, B7Q6R3_IXOSC, B7Q6R4_IXOSC, B7Q6R5_IXOSC, B7Q9F5_IXOSC, B7QAK7_IXOSC, B7QE68_IXOSC, B7QEY7_IXOSC, B7QHI2_IXOSC, B7QLB5_IXOSC, B7QN07_IXOSC, B7QNX6_IXOSC
Mixed, incl. Lipocalin-interacting membrane receptor, and Phosphatidylinositol 3-kinase binding: B7P137_IXOSC, B7P4B7_IXOSC, B7P8V6_IXOSC, B7PAF6_IXOSC, B7PLH9_IXOSC, B7PLI0_IXOSC, B7PS72_IXOSC, B7PSL9_IXOSC, B7PTH3_IXOSC, B7PV13_IXOSC, B7PVF2_IXOSC, B7PY67_IXOSC, B7Q4Y2_IXOSC, B7Q5U2_IXOSC, B7Q6R4_IXOSC, B7Q6R5_IXOSC, B7Q9F5_IXOSC, B7QAK7_IXOSC, B7QE68_IXOSC, B7QEY7_IXOSC, B7QHI2_IXOSC, B7QN07_IXOSC, B7QNX6_IXOSC
Mixed, incl. Cysteine catabolic process, and SNARE complex assembly: B7P137_IXOSC, B7P4B7_IXOSC, B7P8V6_IXOSC, B7PLH9_IXOSC, B7PLI0_IXOSC, B7PS72_IXOSC, B7PSL9_IXOSC, B7PY67_IXOSC, B7Q9F5_IXOSC, B7QAK7_IXOSC, B7QN07_IXOSC, B7QNX6_IXOSC
SNARE complex assembly, and Wnt-binding factor required for Wnt secretion: B7P137_IXOSC, B7P8V6_IXOSC, B7PLH9_IXOSC, B7PLI0_IXOSC, B7PSL9_IXOSC
Mixed, incl. Lipocalin-interacting membrane receptor, and Phosphatidylinositol 3-kinase binding: B7PAF6_IXOSC, B7PTH3_IXOSC, B7PV13_IXOSC, B7PVF2_IXOSC, B7Q4Y2_IXOSC, B7Q5U2_IXOSC, B7Q6R4_IXOSC, B7Q6R5_IXOSC, B7QE68_IXOSC, B7QEY7_IXOSC, B7QHI2_IXOSC
Phosphatidylinositol 3-kinase binding, and Protein prenyltransferase, alpha subunit: B7PAF6_IXOSC, B7Q4Y2_IXOSC, B7Q6R4_IXOSC, B7Q6R5_IXOSC, B7QHI2_IXOSC
Transmembrane protein 45, and Adult feeding behavior: B7P280_IXOSC, B7P7R0_IXOSC, B7PIS6_IXOSC, B7Q3W5_IXOSC, B7QLB5_IXOSC
Leak channel activity, and Proteasome localization: B7PBN7_IXOSC, B7PC96_IXOSC, B7PEM3_IXOSC, B7PK59_IXOSC, B7PL77_IXOSC, B7PLZ6_IXOSC, B7PP65_IXOSC, B7PY24_IXOSC, B7PY60_IXOSC, B7PY61_IXOSC, B7Q5H0_IXOSC, B7Q638_IXOSC, B7QDG6_IXOSC, B7QE30_IXOSC, B7QF36_IXOSC, B7QHN3_IXOSC, B7QJK8_IXOSC, B7QJX8_IXOSC, B7QMY4_IXOSC
